L-arginine degradation I (arginase pathway) in Saccharina japonica
Subsystem of sjapgem S.japonica carotenoid curated, a genome-scale metabolic model of Saccharina japonica. It holds 3 reactions and 4 genes.

- L-arginine + H2O <=> L-ornithine + urea in the cytosol. arginase, encoded by (SJ12906) or (SJ00773).
- L-ornithine + 2-oxoglutarate <=> L-glutamate + L-glutamate-5-semialdehyde in the cytosol. Ornithine--oxo-glutarate aminotransferase, encoded by SJ09475.
- H2O + NAD+ + L-glutamate-5-semialdehyde => L-glutamate + NADH + 2 H+ in the cytosol. 1-pyrroline-5-carboxylate dehydrogenase, encoded by SJ10107.